Organism: Eragrostis curvula
Source: MapMan bin assignment (PLAZA 5.0)

Genes assigned to this bin (1):
- EJB05_30790

MapMan bin: Amino acid metabolism > degradation > branched-chain amino acid > branched-chain alpha-keto acid dehydrogenase complex > lipoamide acyltransferase component E2
Identifier: 4.2.7.2.2
Parent bin: Amino acid metabolism > degradation > branched-chain amino acid > branched-chain alpha-keto acid dehydrogenase complex
